Pentose phosphate pathway in Candidatus Viridilinea mediisalina

Class: Carbohydrate degradation. Proteins placed by automatic annotation (unreviewed entries).

Sub-pathway: D-ribose 5-phosphate from D-ribulose 5-phosphate (non-oxidative stage)
Step 1 of 1: ribose-5-phosphate isomerase (EC 5.3.1.6). Genes: rpiA (CJ255_06850, A0A2A6RLQ8)
  aldehydo-D-ribose 5-phosphate = D-ribulose 5-phosphate [RHEA:14657]

Sub-pathway: D-ribulose 5-phosphate from D-glucose 6-phosphate (oxidative stage)
Step 2 of 3: 6-phosphogluconolactonase (EC 3.1.1.31). Genes: pgl (CJ255_14280, A0A2A6RGY7)
  6-phospho-D-glucono-1,5-lactone + H2O = 6-phospho-D-gluconate + H(+) [RHEA:12556]
